A KEGG organism pathway
Organism: Marinomonas profundi (Prokaryotes > Bacteria > other Gammaproteobacteria > Marinomonas)
Genes are placed on KEGG's reference pathway by orthology. The organism may not use every step.

Reaction sequence 1 (genes listed for only part of it):
1) D-Galactose <=> alpha-D-Galactose (R10619, EC 5.1.3.3). Catalysed by aldose 1-epimerase: J8N69_14285.
2) alpha-D-Galactose => alpha-D-Galactose 1-phosphate. Reaction R01092. No gene is listed for this step.
3) alpha-D-Galactose 1-phosphate + UDP-glucose <=> UDP-alpha-D-galactose + D-Glucose 1-phosphate. Reaction R00955. No gene is listed for this step.
4) UDP-alpha-D-galactose <=> UDP-glucose. UDP-glucose <=> UDP-alpha-D-galactose (R00291, EC 5.1.3.2). Catalysed by UDP-glucose 4-epimerase: galE (J8N69_05255).

Further reactions:
  2-Dehydro-3-deoxy-D-galactonate => 2-Dehydro-3-deoxy-6-phospho-D-galactonate. ATP + 2-Dehydro-3-deoxy-D-galactonate <=> ADP + 2-Dehydro-3-deoxy-6-phospho-D-galactonate (R03387, EC 2.7.1.58). Catalysed by 2-dehydro-3-deoxygalactonokinase: J8N69_14865.
  2-Dehydro-3-deoxy-6-phospho-D-galactonate => D-Glyceraldehyde 3-phosphate. 2-Dehydro-3-deoxy-6-phospho-D-galactonate <=> Pyruvate + D-Glyceraldehyde 3-phosphate (R01064, EC 4.1.2.21). Catalysed by 2-dehydro-3-deoxyphosphogalactonate aldolase: J8N69_14870.
  alpha-D-Glucose <=> alpha-D-Glucose 6-phosphate. ATP + alpha-D-Glucose <=> ADP + alpha-D-Glucose 6-phosphate (R01786, EC 2.7.1.2). Catalysed by glucokinase: glk (J8N69_11230).
  Sucrose => D-Glucose + D-Fructose. Sucrose + H2O <=> D-Fructose + D-Glucose (R00801, EC 3.2.1.20, 3.2.1.26). Catalysed by alpha-glucosidase: J8N69_07370, J8N69_08145, J8N69_16380; beta-fructofuranosidase: J8N69_14130.
  Raffinose => Melibiose. Raffinose + H2O <=> Melibiose + D-Fructose (R02410, EC 3.2.1.26). Catalysed by beta-fructofuranosidase: J8N69_14130.
  Stachyose => D-Gal alpha 1->6D-Gal alpha 1->6D-Glucose. Stachyose + H2O <=> D-Gal alpha 1->6D-Gal alpha 1->6D-Glucose + D-Fructose (R03635, EC 3.2.1.26). Catalysed by beta-fructofuranosidase: J8N69_14130.
  D-Glucose 1-phosphate <=> UDP-glucose. UTP + D-Glucose 1-phosphate <=> Diphosphate + UDP-glucose (R00289, EC 2.7.7.9). Catalysed by UTP--glucose-1-phosphate uridylyltransferase: galU (J8N69_10900).
  D-Glucose 1-phosphate <=> alpha-D-Glucose 6-phosphate (R00959, EC 5.4.2.2). Catalysed by phosphoglucomutase: pgm (J8N69_16460).

Compounds on the reference map, across all species:
UDP-glucose; D-Glucose; UDP-alpha-D-galactose; D-Fructose 6-phosphate; Sucrose; D-Fructose; D-Glucose 1-phosphate; Glycerone phosphate; Glycerol; D-Glyceraldehyde 3-phosphate; D-Galactose; myo-Inositol; D-Mannose; Lactose; alpha-D-Glucose; alpha-D-Galactose 1-phosphate; Raffinose; D-Glyceraldehyde; alpha-D-Glucose 6-phosphate; D-Sorbitol; D-Tagatose; D-Galactonate; alpha-D-Galactose; D-Tagatose 6-phosphate; D-Galactose 6-phosphate; N-Acetyl-D-galactosamine; 2-Dehydro-3-deoxy-D-galactonate; alpha-D-Galactosyl-(1->3)-1D-myo-inositol; 2-Dehydro-3-deoxy-6-phospho-D-galactonate; Stachyose; Galactitol; D-Galactosamine; D-Galactono-1,5-lactone; D-Galactono-1,4-lactone; UDP-alpha-D-galactofuranose; D-Tagatose 1,6-bisphosphate; Lactose 6'-phosphate; Melibiitol; Epimelibiose; 3-beta-D-Galactosyl-sn-glycerol; Melibiose; D-Gal alpha 1->6D-Gal alpha 1->6D-Glucose; Galactan; Galactitol 1-phosphate; N-Acetyl-D-galactosamine 6-phosphate; D-Galactosamine 6-phosphate

Name of this pathway: Galactose metabolism - Marinomonas profundi
KEGG pathway mprf00052
Class: Metabolism > Carbohydrate metabolism

Related pathways:
  Glycolysis / Gluconeogenesis; Pentose phosphate pathway; Pentose and glucuronate interconversions; Fructose and mannose metabolism; Amino sugar and nucleotide sugar metabolism
